AGORA2 Veillonella ratti ACS 216 V Col6b: Galactose metabolism
Organism: Veillonella ratti ACS 216 V Col6b
5 reactions and 8 genes.

- 2-Dehydro-3-deoxy-D-galactonate 6-phosphate <-> Glyceraldehyde 3-phosphate + Pyruvate in the cytosol. 2-dehydro-3-deoxy-6-phosphogalactonate aldolase (EC 4.1.2.21), encoded by g.28045.CDS.1905. MetaNetX MNXR55208.
- ATP + D-Galactose -> ADP + D-galactopyranose 1-phosphate + H+ in the cytosol. Galactokinase (EC 2.7.1.6), encoded by g.28045.CDS.1021. MetaNetX MNXR32659.
- D-galactopyranose 1-phosphate + H+ + UTP <-> Diphosphate + UDP-D-galactose(2-) in the cytosol. Galactose-1-Phosphate Uridylyltransferase (EC 2.7.7.10, 2.7.7.64), encoded by g.28045.CDS.1822 or g.28045.CDS.1702. Rhea 14212; KEGG R00502; MetaNetX MNXR100014.
- UDPglucose <-> UDP-D-galactose(2-) in the cytosol. UDPglucose 4-Epimerase (EC 5.1.3.2), encoded by g.28045.CDS.437 or g.28045.CDS.900. KEGG R00291; MetaNetX MNXR105057.
- D-Glucose 1-phosphate + H+ + UTP <-> Diphosphate + UDPglucose in the cytosol. UTP-Glucose-1-Phosphate Uridylyltransferase (EC 2.7.7.9), encoded by g.28045.CDS.541 or g.28045.CDS.404. MetaNetX MNXR69105.